# Taurine and hypotaurine metabolism - Lentilactobacillus laojiaonis
KEGG pathway llao00430
Organism: Lentilactobacillus laojiaonis (Prokaryotes > Bacteria > Bacilli > Lentilactobacillus)
The steps and any description are KEGG's general ones. This genome's genes are matched to them by orthology.
Only part of this genome's gene assignments is listed here.
Class: Metabolism > Metabolism of other amino acids

Phosphate acetyltransferase-acetate kinase pathway, acetyl-CoA => acetate (module M00579, complete in this genome)
Step 1: Acetyl-CoA <=> Acetyl phosphate. Acetyl-CoA + Orthophosphate <=> CoA + Acetyl phosphate (R00230, EC 2.3.1.8). Catalysed by phosphate acetyltransferase: pta (LHL71_04470).
Step 2: Acetyl phosphate <=> Acetate. ATP + Acetate <=> ADP + Acetyl phosphate (R00315, EC 2.7.2.1). Catalysed by acetate kinase: LHL71_00395, LHL71_03800.

Modules complete in this genome
Phosphate acetyltransferase-acetate kinase pathway, acetyl-CoA => acetate (M00579)
